Organism: Durio zibethinus
Source: MapMan bin assignment (PLAZA 5.0)

Genes assigned to this bin (9):
Duzib114G0181, Duzib150G0063, Duzib150G0066, Duzib150G1124, Duzib151G0032, Duzib168G0044, Duzib168G1646, Duzib187G0472, Duzib187G1906

MapMan bin: Nutrient uptake > nitrogen assimilation > aspartate aminotransferase
Identifier: 25.1.6
Parent bin: Nutrient uptake > nitrogen assimilation
